Phenylacetate degradation in Thermodesulfobium narugense DSM 14796

Class: Aromatic compound metabolism. Proteins placed by automatic annotation (unreviewed entries).

Member: phenylacetate--CoA ligase (EC 6.2.1.30). Genes: Thena_1455 (M1E8A3), Thena_1603 (M1E8K2), Thena_1451 (M1E9C5)
  2-phenylacetate + ATP + CoA = phenylacetyl-CoA + AMP + diphosphate [RHEA:20956]
